A KEGG organism pathway
Organism: Bacillus mobilis (Prokaryotes > Bacteria > Bacilli > Bacillus)
Projected from a reference pathway through KEGG orthologs, so not all of it need apply to this organism.

## Reaction sequence 1 (genes listed for only part of it)
1. D-Glucose 1-phosphate => UDP-glucose. UTP + D-Glucose 1-phosphate <=> Diphosphate + UDP-glucose (R00289, EC 2.7.7.9). Catalysed by UTP--glucose-1-phosphate uridylyltransferase: galU (MLA2C4_25600), galU (MLA2C4_27295).
2. UDP-glucose => Amylose. Reaction R00292. No gene is listed for this step.
3. From the substrate of step 1: D-Glucose 1-phosphate => ADP-glucose. ATP + D-Glucose 1-phosphate <=> Diphosphate + ADP-glucose (R00948, EC 2.7.7.27). Catalysed by glucose-1-phosphate adenylyltransferase: MLA2C4_25315, MLA2C4_25320.
4. ADP-glucose => Amylose. ADP-glucose + Amylose <=> ADP + Amylose (R02421, EC 2.4.1.21). Catalysed by starch synthase: MLA2C4_25310.
5. Amylose <=> Starch (R02110, EC 2.4.1.18). Catalysed by 1,4-alpha-glucan branching enzyme: MLA2C4_25325.

## Reaction sequence 2
1. Starch => D-Glucose 1-phosphate. Starch + Orthophosphate <=> Amylose + D-Glucose 1-phosphate (R02111, EC 2.4.1.1). Catalysed by glycogen phosphorylase: MLA2C4_25305; pullulanase: pulA (MLA2C4_14490), pulA (MLA2C4_24455).
2. D-Glucose 1-phosphate <=> D-Glucose 6-phosphate (R08639, EC 5.4.2.2). Catalysed by phosphoglucomutase: MLA2C4_25605.

## Further reactions
* D-Glucose 1-phosphate => CDP-glucose. CTP + D-Glucose 1-phosphate <=> Diphosphate + CDP-glucose (R00956, EC 2.7.7.33). Catalysed by glucose-1-phosphate cytidylyltransferase: rfbF (MLA2C4_17670).
* D-Glucose => D-Glucose 6-phosphate. ATP + D-Glucose <=> ADP + D-Glucose 6-phosphate (R00299, EC 2.7.1.2). Catalysed by glucokinase: MLA2C4_09310, MLA2C4_22285.
* D-Glucose 6-phosphate <=> D-Fructose 6-phosphate (R00771, EC 5.3.1.9). Catalysed by glucose-6-phosphate isomerase: MLA2C4_25495.
* alpha,alpha'-Trehalose 6-phosphate => D-Glucose + D-Glucose 6-phosphate. H2O + alpha,alpha'-Trehalose 6-phosphate <=> D-Glucose + D-Glucose 6-phosphate (R00837, EC 3.2.1.93). Catalysed by trehalose-6-phosphate hydrolase: treC (MLA2C4_03325).
* alpha,alpha-Trehalose => alpha,alpha'-Trehalose 6-phosphate. alpha,alpha-Trehalose + Protein N(pi)-phospho-L-histidine <=> alpha,alpha'-Trehalose 6-phosphate + Protein histidine (R02780, EC 2.7.1.201). Catalysed by sugar PTS system EIIA component: MLA2C4_27535; trehalose PTS system EIIBC or EIIBCA component: MLA2C4_03320.
* Cellobiose => 6-Phospho-beta-D-glucosyl-(1,4)-D-glucose. Protein N(pi)-phospho-L-histidine + Cellobiose <=> Protein histidine + 6-Phospho-beta-D-glucosyl-(1,4)-D-glucose (R11172, EC 2.7.1.205). Catalysed by cellobiose PTS system EIIA component: MLA2C4_04350, MLA2C4_26940, MLA2C4_26970; cellobiose PTS system EIIB component: MLA2C4_04355, MLA2C4_12745, MLA2C4_26950, MLA2C4_26980; cellobiose PTS system EIIC component: MLA2C4_04360, MLA2C4_12750, celB (MLA2C4_26945), celB (MLA2C4_26975).
* 6-Phospho-beta-D-glucosyl-(1,4)-D-glucose => D-Glucose 6-phosphate + D-Glucose. 6-Phospho-beta-D-glucosyl-(1,4)-D-glucose + H2O <=> D-Glucose + D-Glucose 6-phosphate (R00839, EC 3.2.1.86). Catalysed by 6-phospho-beta-glucosidase: MLA2C4_26935; 6-phospho-beta-glucosidase: MLA2C4_05110, MLA2C4_19645.
* Starch <=> Dextrin + Maltose (R02112, EC 3.2.1.1, 3.2.1.133). Catalysed by alpha-amylase: MLA2C4_18140; cyclomaltodextrinase / maltogenic alpha-amylase / neopullulanase: MLA2C4_20985.
* Maltose => D-Glucose. Maltose + H2O <=> 2 D-Glucose (R00028, EC 3.2.1.20). Catalysed by alpha-glucosidase: MLA2C4_02190.
* Maltose => Maltose 6'-phosphate. Protein N(pi)-phospho-L-histidine + Maltose <=> Protein histidine + Maltose 6'-phosphate (R04111, EC 2.7.1.208). Catalysed by sugar PTS system EIIA component: MLA2C4_27535; maltose PTS system EIICB or EIICBA component: MLA2C4_02195.
* Maltose 6'-phosphate => Maltose. Maltose 6'-phosphate + H2O <=> Maltose + Orthophosphate (R10486, EC 3.1.3.90). Catalysed by maltose 6'-phosphate phosphatase: MLA2C4_02200.
* Dextrin => D-Glucose. Dextrin + H2O <=> D-Glucose + Dextrin (R01791, EC 3.2.1.10). Catalysed by oligo-1,6-glucosidase: MLA2C4_20990.
* Cyclomaltodextrin => Maltodextrin. Cyclomaltodextrin + H2O <=> Maltodextrin (R03122, EC 3.2.1.54). Catalysed by cyclomaltodextrinase / maltogenic alpha-amylase / neopullulanase: MLA2C4_20985.
* Maltodextrin => Maltose. Maltodextrin + H2O <=> Maltose (R11262, EC 3.2.1.1, 3.2.1.133). Catalysed by alpha-amylase: MLA2C4_18140; cyclomaltodextrinase / maltogenic alpha-amylase / neopullulanase: MLA2C4_20985.
* Sucrose => D-Glucose + D-Fructose. Sucrose + H2O <=> D-Fructose + D-Glucose (R00801, EC 3.2.1.10, 3.2.1.20). Catalysed by oligo-1,6-glucosidase: MLA2C4_20990; alpha-glucosidase: MLA2C4_02190.
* Sucrose => Sucrose 6-phosphate. Sucrose + Protein N(pi)-phospho-L-histidine <=> Sucrose 6-phosphate + Protein histidine (R00811, EC 2.7.1.211). Catalysed by sucrose PTS system EIIBCA or EIIBC component: MLA2C4_04510.
* Isomaltose => D-Glucose. Isomaltose + H2O <=> alpha-D-Glucose + D-Glucose (R01718, EC 3.2.1.10). Catalysed by oligo-1,6-glucosidase: MLA2C4_20990.

## Compounds on the reference map, across all species
UDP-glucose; D-Glucose; D-Fructose 6-phosphate; Sucrose; D-Glucose 6-phosphate; D-Fructose; D-Glucose 1-phosphate; Cellobiose; Maltose; Isomaltose; Starch; Dextran; GDP-glucose; ADP-glucose; CDP-glucose; beta-D-Glucose 1-phosphate; alpha,alpha'-Trehalose 6-phosphate; Amylose; Dextrin; Cellulose; beta-D-Glucoside; 1,3-beta-D-Glucan; Cyclomaltodextrin; alpha,alpha-Trehalose; alpha-D-Glucose 1,6-bisphosphate; Levanbiose; Cellodextrin; Maltodextrin; Sucrose 6'-phosphate; Maltose 6'-phosphate; (2,1-beta-D-Fructosyl)n; 6-Phospho-beta-D-glucosyl-(1,4)-D-glucose; 3-Ketosucrose; Levan; 1-alpha-D-[(1->4)-alpha-D-Glucosyl](n-1)-alpha-D-glucopyranoside; Sucrose 6-phosphate; alpha-Maltose 1-phosphate

The pathway described above: Starch and sucrose metabolism - Bacillus mobilis
KEGG pathway bmob00500
Class: Metabolism > Carbohydrate metabolism

## Modules complete in this genome
* Glycogen biosynthesis, glucose-1P => glycogen/starch (M00854)

## Related pathways
* Glycolysis / Gluconeogenesis; Mycolic acid biosynthesis; Amino sugar and nucleotide sugar metabolism
